# Protein modification > targeting peptide maturation > plastid

Organism: Dioscorea dumetorum
Source: MapMan bin assignment (PLAZA 5.0)

Protein modification > targeting peptide maturation > plastid > plastidial protease (EGY) (4):
DDU509G0186, DDU122G0006, DDU119G0012, DDU479G0008

Protein modification > targeting peptide maturation > plastid > plastidial inner envelope protease (AraSP) (3):
- DDU108G0016
- DDU509G0204
- DDU106G0012

Protein modification > targeting peptide maturation > plastid > carboxy-terminal processing peptidase (CtpA) (3):
- DDU027G0045
- DDU501G0079
- DDU689G0034

Protein modification > targeting peptide maturation > plastid > plastidic signal peptidase (PLSP/TPP) (2):
DDU345G0014, DDU613G0538

Protein modification > targeting peptide maturation > plastid > stromal processing peptidase (SPP) (1):
DDU047G0044

Identifier: 18.11.3
Parent bin: Protein modification > targeting peptide maturation
Child terms with annotated genes: Protein modification > targeting peptide maturation > plastid > plastidial protease (EGY) (4); Protein modification > targeting peptide maturation > plastid > plastidial inner envelope protease (AraSP) (3); Protein modification > targeting peptide maturation > plastid > carboxy-terminal processing peptidase (CtpA) (3); Protein modification > targeting peptide maturation > plastid > plastidic signal peptidase (PLSP/TPP) (2); Protein modification > targeting peptide maturation > plastid > stromal processing peptidase (SPP) (1)
